ITGAM
Organism: Bos taurus

Ligands in cell-cell communication lists:
- C3 (Complement C3): listed by ConnectomeDB2025; inferred from the human pair; PMID 4062888
- CCN1: listed by ConnectomeDB2025; inferred from the human pair; PMID 12036876, 12736251
- CCN2 (CCN family member 2): listed by ConnectomeDB2025; inferred from the human pair; PMID 12036876, 12736251
- CD40LG (CD40 ligand): listed by ConnectomeDB2025; inferred from the human pair; PMID 17372166, 22461623, 32149455
- F7 (Coagulation factor VII): listed by ConnectomeDB2025; inferred from the human pair; PMID 2835359
- FCER2: listed by ConnectomeDB2025; inferred from the human pair; PMID 7621072
- FGA (Fibrinogen alpha chain): listed by ConnectomeDB2025; inferred from the human pair; PMID 11588042
- FGG (Fibrinogen gamma-B chain): listed by ConnectomeDB2025; inferred from the human pair; PMID 16601240
- GP1BA: listed by ConnectomeDB2025; inferred from the human pair; PMID 14530377
- HP (Haptoglobin): listed by ConnectomeDB2025; inferred from the human pair; PMID 8786317
- ICAM1 (Intercellular adhesion molecule 1): listed by ConnectomeDB2025; inferred from the human pair; PMID 11073102, 9488691
- ICAM4: listed by ConnectomeDB2025; inferred from the human pair; PMID 10846180, 15355350
- JAM3: listed by ConnectomeDB2025; inferred from the human pair; PMID 12208882, 16093349
- KNG1 (Kininogen-1): listed by ConnectomeDB2025; inferred from the human pair; PMID 10845911
- LOC100336868: listed by ConnectomeDB2025; inferred from the human pair; PMID 9558116
- LOC616254: listed by ConnectomeDB2025; inferred from the human pair; PMID 10352278
- PLAT (Tissue-type plasminogen activator): listed by ConnectomeDB2025; inferred from the human pair; PMID 22677557
- PLAU (Urokinase-type plasminogen activator): listed by ConnectomeDB2025; inferred from the human pair; PMID 21969013
- PLG (Plasminogen): listed by ConnectomeDB2025; inferred from the human pair; PMID 16403785
- PTN (Pleiotrophin): listed by ConnectomeDB2025; inferred from the human pair; PMID 28939773
- SIGLEC15: listed by ConnectomeDB2025; inferred from the human pair; PMID 37311743
- SPON2: listed by ConnectomeDB2025; inferred from the human pair; PMID 16105980, 30869196
- THY1: listed by ConnectomeDB2025; inferred from the human pair; PMID 15004192, 15850796